Organism: Orbilia oligospora ATCC 24927. Proteins placed by automatic annotation (unreviewed entries).

Member: diacylglycerol O-acyltransferase (EC 2.3.1.20). Genes: AOL_s00215g448 (G1XSV0)
  an acyl-CoA + a 1,2-diacyl-sn-glycerol = a triacyl-sn-glycerol + CoA [RHEA:10868]

Pathway: triacylglycerol biosynthesis (glycerolipid metabolism) in Orbilia oligospora ATCC 24927.
